Two-component system - Parafrankia sp. EAN1pec
KEGG pathway fre02020
Organism: Parafrankia sp. EAN1pec (Prokaryotes > Bacteria > Actinomycetota > Parafrankia)
Projected from a reference pathway through KEGG orthologs, so not all of it need apply to this organism.
Class: Environmental Information Processing > Signal transduction

Two-component signal transduction systems enable bacteria to sense, respond, and adapt to changes in their environment or in their intracellular state. Each two-component system consists of a sensor protein-histidine kinase (HK) and a response regulator (RR). In the prototypical two-component pathway, the sensor HK phosphorylates its own conserved His residue in response to a signal(s) in the environment. Subsequently, the phosphoryl group of HK is transferred onto a specific Asp residue on the RR. The activated RR can then effect changes in cellular physiology, often by regulating gene expression. Two-component pathways thus often enable cells to sense and respond to stimuli by inducing changes in transcription.

[Interactions and regulation (reference wiring, genes placed by orthology)]
* Orthophosphate is linked to Franean1_6146 [senX3] (relation type not given).
* Franean1_6146 [senX3] activates Franean1_0303 [regX3]/Franean1_0356 [regX3]/Franean1_6145 [regX3] by phosphorylation.
* Franean1_0303 [regX3]/Franean1_0356 [regX3]/Franean1_6145 [regX3] induces expression of Franean1_0352 [pstS]/Franean1_6248 [pstS] and Franean1_6146 [senX3].
* Potassium cation activates Franean1_0599 [kdpD].
* Franean1_0599 [kdpD] activates Franean1_4329 [kdpE] by phosphorylation.
* Franean1_4329 [kdpE] induces expression of Franean1_0602 [kdpC].
* Franean1_5310 [mprB] activates Franean1_5311 [mprA] by phosphorylation.
* Franean1_5311 [mprA] induces expression of Franean1_0886 [pepD]/Franean1_7239 [pepD].
* Franean1_7134 [vanSAc] activates Franean1_7133 [vanRAc] by phosphorylation.
* Franean1_7133 [vanRAc] induces expression of Franean1_7137 [vanB], Franean1_7138 [vanH] and Franean1_7136 [vanX].

[Genes]
* Franean1_0893: Alkaline phosphatase [K01113; EC 3.1.3.1]
* [EC:3.1.3.1]
* Franean1_1306: putative secreted alkaline phosphatase [K01113; EC 3.1.3.1]
* Franean1_4801: Alkaline phosphatase [K01113; EC 3.1.3.1]
* Franean1_6146: histidine kinase [K07768; EC 2.7.13.3]
* Franean1_0303: two component transcriptional regulator, winged helix family [K07776]
* Franean1_0356: two component transcriptional regulator, winged helix family [K07776]
* Franean1_6145: two component transcriptional regulator, winged helix family [K07776]
* Franean1_0352: phosphate ABC transporter, periplasmic phosphate-binding protein [K02040]
* Franean1_6248: putative phosphate binding ABC transporter [K02040]
* Franean1_0599: osmosensitive K+ channel signal transduction histidine kinase [K07646; EC 2.7.13.3]
* Franean1_4329: two component transcriptional regulator, winged helix family [K07667]
* Franean1_0600: potassium-transporting ATPase,
* Franean1_0601: K+-transporting ATPase,
* Franean1_0602: K transporting ATPase KdpC subunit [K01548]
* Franean1_2078: cytochrome oxidase assembly [K02259; EC 1.17.99.9]
* Franean1_5310: integral membrane sensor signal transduction histidine kinase [K07653; EC 2.7.13.3]
* Franean1_5311: two component transcriptional regulator, winged helix family [K07669]
* Franean1_0886: peptidase S1 and S6 chymotrypsin/Hap [K08372; EC 3.4.21.-]
* Franean1_7239: peptidase S1 and S6 chymotrypsin/Hap [K08372; EC 3.4.21.-]
* Franean1_0001: chromosomal replication initiator protein DnaA [K02313]
* Franean1_7134: integral membrane sensor signal transduction histidine kinase [K18351; EC 2.7.13.3]
* Franean1_7133: two component transcriptional regulator, winged helix family [K18352]
* Franean1_7137: D-alanine--D-alanine ligase [K15739; EC 6.1.2.1]
* Franean1_7138: D-isomer specific 2-hydroxyacid dehydrogenase NAD-binding [K18347; EC 1.1.1.-]
* Franean1_7136: peptidase M15D vanX D-ala-D-ala dipeptidase [K08641; EC 3.4.13.22]
* Franean1_0056: Lantibiotic dehydratase domain protein [K20483; EC 3.13.2.4]
* Franean1_1332: Lantibiotic dehydratase domain protein [K20483; EC 3.13.2.4]
* Franean1_2799: Lantibiotic dehydratase domain protein [K20483; EC 3.13.2.4]
* Franean1_6755: Lantibiotic dehydratase domain protein [K20483; EC 3.13.2.4]
* Franean1_0055: Lanthionine synthetase
